# Pathogenic Escherichia coli infection - Pectobacterium aroidearum
KEGG pathway pari05130
Organism: Pectobacterium aroidearum (Prokaryotes > Bacteria > Enterobacteria > Pectobacterium)
Projected from a reference pathway through KEGG orthologs, so not all of it need apply to this organism.
Class: Human Diseases > Infectious disease: bacterial

Genes:
  gapA (I2D83_10665): glyceraldehyde-3-phosphate dehydrogenase [K00134; EC 1.2.1.12]
